Organism: Physcomitrium patens
Source: MapMan bin assignment (PLAZA 5.0)

Genes assigned to this bin (2):
- LOC112280050 (uncharacterized LOC112280050)
- LOC112289199 (uncharacterized LOC112289199)

MapMan bin: Nucleotide metabolism > pyrimidines > de novo biosynthesis > CTP synthetase
Identifier: 6.2.1.6
Parent bin: Nucleotide metabolism > pyrimidines > de novo biosynthesis
